Organism: Olea europaea var. sylvestris

Inferred computationally, by protein orthology, from the curated rice pathway; names of forms and residue numbers follow that pathway's proteins.

Steps in order:

Reaction 1: Phenylalanine ammonia-lyase
Equation: L-Phe -> NH3 + trans-cinnamate
Takes place in: cytosol
Enzyme or catalyst: Homologues of phenylalanine ammonia-lyase (LOC_OS04G43760.1), phenylalanine ammonia-lyase activity (EC 4.3.1.24)
Where:
  L-Phe = L-phenylalanine zwitterion
  trans-cinnamate = trans-cinnamic acid
  Homologues of phenylalanine ammonia-lyase (LOC_OS04G43760.1) = any of OE9A028766, OE9A099774, OE9A003487, OE9A095147, OE9A049944, OE9A048764
Follows, from another pathway: aromatic amino acid transferase
Followed by: step 2

Reaction 2: Trans-cinnamate 4-monooxygenase
Equation: trans-cinnamate + O2 + NADPH + H+ -> H2O + NADP+ + 4-coumarate
Takes place in: cytosol
Enzyme or catalyst: OE9A098796, trans-cinnamate 4-monooxygenase activity (EC 1.14.14.91)
Where:
  4-coumarate = trans-4-coumaric acid

Genes (7): OE9A003487, OE9A028766, OE9A048764, OE9A049944, OE9A095147, OE9A098796, OE9A099774

Pathway: Phenylpropanoid biosynthesis, initial reactions
Plant Reactome R-OES-1119582; GO: coumarin biosynthetic process (GO:0009805)

Parent pathway: Secondary metabolism